Organism: Nitrospira japonica. Proteins placed by automatic annotation (unreviewed entries).

Sub-pathway: (S)-dihydroorotate from bicarbonate
Step 1 of 3: carbamoyl-phosphate synthase (glutamine-hydrolyzing) (EC 6.3.5.5); glutaminase (EC 3.5.1.2). Genes: carA (NSJP_3992, A0A1W1IB83)
  hydrogencarbonate + L-glutamine + 2 ATP + H2O = carbamoyl phosphate + L-glutamate + 2 ADP + phosphate + 2 H(+) [RHEA:18633]
  L-glutamine + H2O = L-glutamate + NH4(+) [RHEA:15889]
Step 2 of 3: aspartate carbamoyltransferase (EC 2.1.3.2). Genes: pyrB (NSJP_3995, A0A1W1IAY6)
  carbamoyl phosphate + L-aspartate = N-carbamoyl-L-aspartate + phosphate + H(+) [RHEA:20013]
Step 3 of 3: dihydroorotase (EC 3.5.2.3). Genes: pyrC (NSJP_3994, A0A1W1IB71)
  (S)-dihydroorotate + H2O = N-carbamoyl-L-aspartate + H(+) [RHEA:24296]

Sub-pathway: UMP from orotate
Step 1 of 2: orotate phosphoribosyltransferase (EC 2.4.2.10). Genes: pyrE (NSJP_1291, A0A1W1I3P5)
  orotidine 5'-phosphate + diphosphate = orotate + 5-phospho-alpha-D-ribose 1-diphosphate [RHEA:10380]
Step 2 of 2: orotidine-5'-phosphate decarboxylase (EC 4.1.1.23). Genes: pyrF (NSJP_0865, A0A1W1I217)
  orotidine 5'-phosphate + H(+) = UMP + CO2 [RHEA:11596]

Not placed at a step:
Member: dihydroorotate oxidase (fumarate) (EC 1.3.98.1). Genes: pyrDA (NSJP_2098, A0A1W1I5K1)
  (S)-dihydroorotate + fumarate = orotate + succinate [RHEA:30059]
  (S)-dihydroorotate + A = orotate + AH2 [RHEA:18073]

Pathway: UMP biosynthesis via de novo pathway (pyrimidine metabolism) in Nitrospira japonica.
